# Protein modification > phosphorylation > CAMK protein kinase superfamily > SNF1-related protein kinase (SnRK3)

Organism: Asparagus officinalis
Source: MapMan bin assignment (PLAZA 5.0)

Genes assigned to this bin (9):
evm.TU.AsparagusV1_01.1577.V1.1 evm.TU.AsparagusV1_02.1998.V1.1 evm.TU.AsparagusV1_02.428.V1.1 evm.TU.AsparagusV1_04.2307.V1.1 evm.TU.AsparagusV1_05.1866.V1.1 evm.TU.AsparagusV1_06.1861.V1.1 evm.TU.AsparagusV1_07.3439.V1.1 evm.TU.AsparagusV1_07.396.V1.1 evm.TU.AsparagusV1_08.3369.V1.1

Identifier: 18.4.5.3
Parent bin: Protein modification > phosphorylation > CAMK protein kinase superfamily
